hydroxyjasmonate sulfate biosynthesis

Organism: Cajanus Cajan
Source: PigeonpeaCyc enzyme list, placed on PMN pathways by enzyme name (computationally predicted pathway/genome database)

Reaction steps:
1. a jasmonate + dioxygen + NADPH + H+ => tuberonic acid + NADP+ + H2O (EC 1.14.13.dl; RXN-10450)
   no enzyme is linked to this step in the database
2. tuberonic acid + 3'-phosphoadenylyl-sulfate => adenosine 3',5'-bisphosphate + a 12-hydroxyjasmonate sulfate + H+ (EC 2.8.2; RXN-10451)
   enzyme: 12-hydroxyjasmonate sulfotransferase, encoded by CAJAN_37370.1, CAJAN_44406.1, CAJAN_33623.1, CAJAN_01292.1, CAJAN_46078.1, CAJAN_32951.1, CAJAN_33698.1

Genes (7): CAJAN_37370.1, CAJAN_44406.1, CAJAN_33623.1, CAJAN_01292.1, CAJAN_46078.1, CAJAN_32951.1, CAJAN_33698.1

Identifier: PWY-6235
Synonyms: OHJA sulfate biosynthesis; hydroxyjasmonic acid sulfate biosynthesis
Pathway class: Jasmonate Biosynthesis
Linked pathways: a jasmonate -> jasmonic acid biosynthesis; (-)-jasmonate -> jasmonic acid biosynthesis
Evidence in the reference record: experimental
References: PMID 12637544

Summary (from the reference record of this pathway):
Jasmonates are an important class of compounds, related to jasmonic acid, found in many, if not all, plant species. These compounds may participate in a number of biological processes including resistance to herbivores and some pathogens, senescence, reproductive development, and protection against ozone (reviewed in [PMID 19025383, 16807821, 17513307]). Many different jasmonate precursors and jasmonate derivatives, including trans-12-hydroxyjasmonate (12-OHJA) and a 12-hydroxyjasmonate sulfate (12-OHJA sulfate) have been identified throughout the plant kingdom [PMID 17995915]. No biological activity has been attributed to the sulfated 12-OHJA derivative. Unlike the active compound, methyl JA, a 12-hydroxyjasmonate sulfate does not inhibit germination or root elongation in tomato seedlings [PMID 17995915]. Moreover, this is not likely to be a hydrolyzable storage form of hydroxyjasmonate because the Arabidopsis genome is not predicted to encode sulfatases [PMID 12637544]. The biological relevance of 12-OHJA is more ambiguous. trans-12-hydroxyjasmonate behaves the same as a 12-hydroxyjasmonate sulfate in root growth and germination assays in tomato, suggesting that it is also biologically inactive in that species [PMID 17995915]. However, 12-OHJA can induce tuber formation in potatoes. 12-OHJA also prompts distinct sets of transcriptional changes when compared to other jasmonates in tomato [PMID 17995915]. Neither of these compounds has been functionally characterized in Arabidopsis thaliana. Two enzymes are required for this biological pathway. To date, no hydroxylase capable of catalyzing the formation of trans-12-hydroxyjasmonate or an 11-hydroxyjasmonate have been identified. But, in vitro analyses have led to the indentification of an enzyme, sulfotransferase, capable of acting on both these substrates [PMID 12637544]. As seen with other aspects of the JA biosynthetic pathway, there may be multiple levels of regulation controlling the synthesis of these compounds. For example, transcript levels of the ST2A enzyme are up-regulated by its substrate, trans-12-hydroxyjasmonate indicating a possible feed-forward loop to tightly regulate the level of free 12-OHJA in Arabidopsis thaliana [PMID 12637544].
